# ECM-receptor interaction - Photinus pyralis (common eastern firefly)
KEGG pathway ppyr04512
Organism: Photinus pyralis (common eastern firefly) (Eukaryotes > Animals > Insects > Coleoptera)
Projected from a reference pathway through KEGG orthologs, so not all of it need apply to this organism.
Class: Environmental Information Processing > Signaling molecules and interaction

## Interactions and regulation (reference wiring, genes placed by orthology)
- Key: -> activation, -| inhibition, => induced expression, =| repressed expression, --- binding, -+- dissociation, ..> indirect effect, -/- lost interaction, ... state change.
- Col4a1/116162808 [COL2A]/116176871 [COL9A] -> mys/116172390 [ITGB1]
- LanB2 group (LanB2, LanB1, 116173566 [LAMA1_2], 116182274 [LAMA3_5]) -> mys/116172390 [ITGB1]
- Col4a1/116162808 [COL2A]/116176871 [COL9A] -> mys/116172390 [ITGB1]
- LanB2 group -> mys/116172390 [ITGB1]
- LanB2 group -> mys/116172390 [ITGB1]
- 116170336 [THBS2S]/116170341 [THBS2S]/116171180 [THBS2S] -> mys/116172390 [ITGB1]
- Col4a1/116162808 [COL2A]/116176871 [COL9A] -> mys/116172390 [ITGB1]
- Col4a1/116162808 [COL2A]/116176871 [COL9A] -> mys/116172390 [ITGB1]
- LanB2 group -> mys/116172390 [ITGB1]
- LanB2 group -> 116159367 [SV2]
- Col4a1/116162808 [COL2A]/116176871 [COL9A] -> mys/116172390 [ITGB1]
- Col4a1/116162808 [COL2A]/116176871 [COL9A] -> mys/116172390 [ITGB1]
- LanB2 group -> mys/116172390 [ITGB1]
- LanB2 group -> 116174097 [DAG1]
- 116165303 [AGRN] -> 116174097 [DAG1]
- LanB2 group -> mys/116172390 [ITGB1]

## Genes
- 116170336: cartilage oligomeric matrix protein-like [K04659]
- 116170341: thrombospondin-3a-like [K04659]
- 116171180: cartilage oligomeric matrix protein-like [K04659]
- LanB2 (116173077): laminin, gamma 1 [K05635]
- LanB1 (116165445): laminin, beta 1 [K05636]
- 116173566: laminin, alpha 1/2 [K05637]
- 116172390: integrin beta-PS-like isoform X1 [K05719]
- mys (116176833): integrin beta-PS isoform X1 [K05719]
- Col4a1 (116170476): collagen alpha-2(IV) chain [K06237]
- 116182274: laminin, alpha 3/5 [K06240]
- 116165303: agrin [K06254]
- 116159367: synaptic vesicle glycoprotein 2B-like [K06258]
- 116174097: dystroglycan 1 [K06265]
- 116176871: collagen type IX alpha [K08131]
- 116162808: fibril-forming collagen alpha chain-like [K19719]
